Adenosylcobalamin biosynthesis in Blastococcus saxobsidens DD2

Class: Cofactor biosynthesis. Proteins placed by automatic annotation (unreviewed entries).

Sub-pathway: cob(II)yrinate a,c-diamide from precorrin-2 (aerobic route)
Step 9 of 10: hydrogenobyrinic acid a,c-diamide synthase (glutamine-hydrolyzing) (EC 6.3.5.9). Genes: cobB (BLASA_1254, H6RWY1)
  hydrogenobyrinate + 2 L-glutamine + 2 ATP + 2 H2O = hydrogenobyrinate a,c-diamide + 2 L-glutamate + 2 ADP + 2 phosphate + 2 H(+) [RHEA:12544]

Sub-pathway: cob(II)yrinate a,c-diamide from sirohydrochlorin (anaerobic route)
Step 6 of 10: cobalt-precorrin-5B (C(1))-methyltransferase (EC 2.1.1.195). Genes: cbiD (BLASA_1259, H6RWY6)
  Co-precorrin-5B + S-adenosyl-L-methionine = Co-precorrin-6A + S-adenosyl-L-homocysteine [RHEA:26285]

Sub-pathway: adenosylcobalamin from cob(II)yrinate a,c-diamide
Step 2 of 7: corrinoid adenosyltransferase (EC 2.5.1.17). Genes: BLASA_3914 (H6RXD4)
  2 cob(II)alamin + reduced [electron-transfer flavoprotein] + 2 ATP = 2 adenosylcob(III)alamin + 2 triphosphate + oxidized [electron-transfer flavoprotein] + 3 H(+) [RHEA:28671]
  2 cob(II)yrinate a,c diamide + reduced [electron-transfer flavoprotein] + 2 ATP = 2 adenosylcob(III)yrinate a,c-diamide + 2 triphosphate + oxidized [electron-transfer flavoprotein] + 3 H(+) [RHEA:11528]
Step 5 of 7: adenosylcobinamide-phosphate guanylyltransferase (EC 2.7.7.62); adenosylcobinamide kinase (EC 2.7.1.156). Genes: cobU (BLASA_1749, H6RNC0)
  adenosylcob(III)inamide phosphate + GTP + H(+) = adenosylcob(III)inamide-GDP + diphosphate [RHEA:22712]
  adenosylcob(III)inamide + ATP = adenosylcob(III)inamide phosphate + ADP + H(+) [RHEA:15769]
  adenosylcob(III)inamide + GTP = adenosylcob(III)inamide phosphate + GDP + H(+) [RHEA:15765]
Step 7 of 7: adenosylcobinamide-GDP ribazoletransferase (EC 2.7.8.26). Genes: cobS (BLASA_1750, H6RNC1)
  alpha-ribazole + adenosylcob(III)inamide-GDP = adenosylcob(III)alamin + GMP + H(+) [RHEA:16049]
  alpha-ribazole 5'-phosphate + adenosylcob(III)inamide-GDP = adenosylcob(III)alamin 5'-phosphate + GMP + H(+) [RHEA:23560]

Not placed at a step:
Other members. Genes: cobK (BLASA_1260, H6RIK5), cobIJ (BLASA_1262, H6RIK7), cobH (BLASA_1263, H6RIK8), cobQ (BLASA_0541, H6RPT1), cobD (BLASA_0544, H6RPT4), cbiN (BLASA_1252, H6RWX9), cbiM (BLASA_1253, H6RWY0), cobL (BLASA_1257, H6RWY4), cobM (BLASA_1258, H6RWY5)
